Pathway: Limonene and pinene degradation - Levilactobacillus suantsaii
KEGG pathway lsua00903
Organism: Levilactobacillus suantsaii (Prokaryotes > Bacteria > Bacilli > Levilactobacillus)
The steps and any description are KEGG's general ones. This genome's genes are matched to them by orthology.
Only part of this genome's gene assignments is listed here.
Class: Metabolism > Metabolism of terpenoids and polyketides

Reactions
* (3S,6R)-6-Isopropenyl-3-methyl-2-oxo-oxepanone => (5R)-6-Hydroxy-5-isopropenyl-2-methylhexanoate. (3S,6R)-6-Isopropenyl-3-methyl-2-oxo-oxepanone + H2O <=> (5R)-6-Hydroxy-5-isopropenyl-2-methylhexanoate (R06391, EC 3.1.1.83). Catalysed by epsilon-lactone hydrolase: H3M12_01410.
* (4R,7R)-4-Isopropenyl-7-methyl-2-oxo-oxepanone => (3R)-6-Hydroxy-3-isopropenyl-heptanoate. (4R,7R)-4-Isopropenyl-7-methyl-2-oxo-oxepanone + H2O <=> (3R)-6-Hydroxy-3-isopropenyl-heptanoate (R06390, EC 3.1.1.83). Catalysed by epsilon-lactone hydrolase: H3M12_01410.
* (3S,6S)-6-Isopropenyl-3-methyl-2-oxo-oxepanone => (5S)-6-Hydroxy-5-isopropenyl-2-methylhexanoate. (3S,6S)-6-Isopropenyl-3-methyl-2-oxo-oxepanone + H2O <=> (5S)-6-Hydroxy-5-isopropenyl-2-methylhexanoate (R06393, EC 3.1.1.83). Catalysed by epsilon-lactone hydrolase: H3M12_01410.
* (4S,7R)-4-Isopropenyl-7-methyl-2-oxo-oxepanone => (3S)-6-Hydroxy-3-isopropenyl-heptanoate. (4S,7R)-4-Isopropenyl-7-methyl-2-oxo-oxepanone + H2O <=> (3S)-6-Hydroxy-3-isopropenyl-heptanoate (R06392, EC 3.1.1.83). Catalysed by epsilon-lactone hydrolase: H3M12_01410.
